Glutathione metabolism in Rathayibacter tritici

Class: Sulfur metabolism. Proteins placed by automatic annotation (unreviewed entries).

Member: gamma-glutamyltransferase (EC 2.3.2.2); glutathione gamma-glutamate hydrolase (EC 3.4.19.13). Genes: A6122_2840 (A0A160KWW3)
  an N-terminal (5-L-glutamyl)-[peptide] + an alpha-amino acid = 5-L-glutamyl amino acid + an N-terminal L-alpha-aminoacyl-[peptide] [RHEA:23904]
  glutathione + H2O = L-cysteinylglycine + L-glutamate [RHEA:28807]
  an S-substituted glutathione + H2O = an S-substituted L-cysteinylglycine + L-glutamate [RHEA:59468]
